Target: Bag2
Organism: Rattus norvegicus (translated from human by orthology)
Identifier: B0BN74

Regulation collected from pathway and interaction resources:
Mapkapk2 activates Bag2 [HPRD, HPRD-phos, PhosphoPoint, PhosphoSite, RLIMS-P, SIGNOR, Sparser, iPTMnet, phosphoELM; PMID 15271996, 19651622, 20068231]
A0A0G2K8Y1 acts on Bag2 [PhosphoPoint, SPIKE; PMID 14743216, 17145710]
A6HJQ8 acts on Bag2 [PhosphoPoint, SPIKE; PMID 14743216, 17145710]
Map3k1 acts on Bag2 [PhosphoPoint, SPIKE; PMID 14743216, 17145710]
A0A0G2JSI8 regulates transcription of Bag2 [HTRIdb; PMID 20610535]
Ctnnb1 represses transcription of Bag2 [TFactS; PMID 16959035]
Myc (Myc proto-oncogene protein) induces transcription of Bag2 [ExTRI, NTNU.Curated, TRRUST, DoRothEA confidence D; PMID 22146591]
Sp1 (Transcription factor Sp1) induces transcription of Bag2 [ExTRI, TRRUST, DoRothEA confidence D; PMID 22146591]
Binding partners, no direction known: A0A8I5ZR21 [IntAct, Lit-BM-17; PMID 25036637]; Bag2 [HINT, IntAct, Lit-BM-17; PMID 16207813, 22365833, 25036637, 25416956]; Hsf2 [HINT, IntAct; PMID 33961781, 25036637]; Hspa1a [HPRD, SPIKE; PMID 9873016, 16713569]; Hspa8 [HINT, HPRD, IntAct, Lit-BM-17; PMID 29568061, 33961781, 9873016, 22365833, 30021884, 16207813, 18457437, 25036637]; Lrrk2 [HINT, IntAct; PMID 24510904, 29513927]; Mlf2 [HINT, IntAct, SPIKE; PMID 17353931, 33961781, 25036637, 17145710]; Tab2 [HINT, SPIKE; PMID 14743216, 33961781, 17145710]